Murein Recycling in Brenneria goodwinii OBR1
Subsystem of EMBL GEMs Brenneria goodwinii OBR1, a genome-scale metabolic model of Brenneria goodwinii OBR1. It holds 32 reactions and 33 genes.
The model file names no subsystems; reactions are grouped by the subsystem or pathway that their identifiers have in BiGG, VMH, KEGG or MetaCyc, so a group may be only a fragment of its pathway.

1. D-alanine-D-alanine dipeptidase, EC 3.4.13.22
   D-Alanyl-D-alanine + H2O → 2 D-Alanine  (cytosol)
   Genes: WP_048636707.1

2. Murein D,D-endopeptidase (murein3px4p) (periplasm)
   H2O + Two disacharide linked murein units, tripeptide crosslinked tetrapeptide (A2pm->D-ala) (middle of chain) → Two linked disacharide tetrapeptide and tripeptide murein units (uncrosslinked, middle of chain)  (periplasm)
   Genes: WP_048636287.1 or WP_048638062.1 or WP_048638451.1

3. Murein lytic transglycosylase (murein4p3p) (periplasm)
   Two linked disacharide tetrapeptide and tripeptide murein units (uncrosslinked, middle of chain) → N-Acetyl-D-glucosamine(anhydrous)N-Acetylmuramyl-tripeptide + N-Acetyl-D-glucosamine(anhydrous)N-Acetylmuramyl-tetrapeptide  (periplasm)
   Genes: WP_048635861.1 or WP_048635951.1 or sltY [WP_048637415_1] or WP_048637777.1 or mltA [WP_048639627_1] or WP_082153033.1

4. N-Acetyl-D-glucosamine(anhydrous)N-Acetylmuramyl-tripeptide amidase (periplasm)
   N-Acetyl-D-glucosamine(anhydrous)N-Acetylmuramyl-tripeptide + H2O → L-alanine-D-glutamate-meso-2,6-diaminoheptanedioate + N-Acetyl-D-glucosamine(anhydrous)N-Acetylmuramic acid  (periplasm)
   Genes: WP_048635924.1 or WP_048637377.1

5. Tripeptide (LalaDgluMdap) transport via ABC system (periplasm)
   ATP [cytosol] + H2O [cytosol] + L-alanine-D-glutamate-meso-2,6-diaminoheptanedioate [periplasm] → L-alanine-D-glutamate-meso-2,6-diaminoheptanedioate [cytosol] + ADP [cytosol] + H+ [cytosol] + Phosphate [cytosol]
   Genes: ACN28R_RS07055 [WP_048638768_1] and oppF [WP_048638945_1] and oppD [WP_048638946_1] and WP_048638947.1 and WP_048638948.1

6. L-alanyl-gamma-D-glutamyl-meso-diaminopimelate hydrolase
   L-alanine-D-glutamate-meso-2,6-diaminoheptanedioate + H2O → Meso-2,6-Diaminoheptanedioate + L-alanine-D-glutamate  (cytosol)
   Genes: WP_048638766.1

7. L-alanyl-gamma-glutamate epimerase, EC 5.1.1.20
   L-alanine-D-glutamate ⇌ L-alanine-L-glutamate  (cytosol)
   Genes: WP_048637003.1

8. L-alanyl-gamma-L-glutamate peptidase, EC 3.4.13.18
   L-alanine-L-glutamate + H2O → L-Alanine + L-Glutamate  (cytosol)
   Genes: pepD [WP_048637737_1]

9. UDP-N-acetylmuramate:L-alanyl-gamma-D-glutamyl-meso-diaminopimelate ligase
   L-alanine-D-glutamate-meso-2,6-diaminoheptanedioate + ATP + UDP-N-acetylmuramate → ADP + H+ + Phosphate + UDP-N-acetylmuramoyl-L-alanyl-D-gamma-glutamyl-meso-2,6-diaminopimelate  (cytosol)
   Genes: WP_048637386.1

10. GlcNAc-anhMurNAc transport in via proton symport (periplasm)
   N-Acetyl-D-glucosamine(anhydrous)N-Acetylmuramic acid [periplasm] + H+ [periplasm] → N-Acetyl-D-glucosamine(anhydrous)N-Acetylmuramic acid [cytosol] + H+ [cytosol]
   Genes: WP_048635813.1

11. N-Acetyl-D-glucosamine(anhydrous)N-Acetylmuramyl beta -1,4-N-acetylglucosaminidase
   N-Acetyl-D-glucosamine(anhydrous)N-Acetylmuramic acid + H2O → N-Acetyl-D-glucosamine + 1,6-anhydrous-N-Acetylmuramate  (cytosol)
   Genes: nagZ [WP_048639907_1]

12. N-acetylglucosamine kinase, EC 2.7.1.59
   N-Acetyl-D-glucosamine + ATP → N-Acetyl-D-glucosamine 6-phosphate + ADP + H+  (cytosol)
   Genes: WP_048636791.1 or WP_048638560.1

13. 1,6-anhydrous-N-Acetylmuramate kinase
   1,6-anhydrous-N-Acetylmuramate + ATP + H2O → N-acetylmuramate 6-phosphate + ADP + H+  (cytosol)
   Genes: WP_048638696.1

14. GlcNAc-anhMurNAc tripeptide transport in via proton symport (periplasm)
   N-Acetyl-D-glucosamine(anhydrous)N-Acetylmuramyl-tripeptide [periplasm] + H+ [periplasm] → N-Acetyl-D-glucosamine(anhydrous)N-Acetylmuramyl-tripeptide [cytosol] + H+ [cytosol]
   Genes: WP_048635813.1

15. N-Acetyl-D-glucosamine(anhydrous)N-Acetylmuramyl-tripeptide amidase
   N-Acetyl-D-glucosamine(anhydrous)N-Acetylmuramyl-tripeptide + H2O → L-alanine-D-glutamate-meso-2,6-diaminoheptanedioate + N-Acetyl-D-glucosamine(anhydrous)N-Acetylmuramic acid  (cytosol)
   Genes: WP_048637511.1

16. N-Acetyl-D-glucosamine(anhydrous)N-Acetylmuramyl-tripeptide beta -1,4-N-acetylglucosaminidase
   N-Acetyl-D-glucosamine(anhydrous)N-Acetylmuramyl-tripeptide + H2O → N-Acetyl-D-glucosamine + 1,6-anhydrous-N-Acetylmuramyl-tripeptide  (cytosol)
   Genes: nagZ [WP_048639907_1]

17. Anhydrous-N-Acetylmuramyl-tripeptide amidase
   1,6-anhydrous-N-Acetylmuramyl-tripeptide + H2O → L-alanine-D-glutamate-meso-2,6-diaminoheptanedioate + 1,6-anhydrous-N-Acetylmuramate  (cytosol)
   Genes: WP_048637511.1

18. N-Acetyl-D-glucosamine(anhydrous)N-Acetylmuramyl-tetrapeptide amidase (periplasm)
   N-Acetyl-D-glucosamine(anhydrous)N-Acetylmuramyl-tetrapeptide + H2O → L-alanine-D-glutamate-meso-2,6-diaminoheptanedioate-D-alanine + N-Acetyl-D-glucosamine(anhydrous)N-Acetylmuramic acid  (periplasm)
   Genes: WP_048635924.1 or WP_048637377.1

19. Tetrapeptide (LalaDgluMdapDala) transport via ABC system (periplasm)
   ATP [cytosol] + H2O [cytosol] + L-alanine-D-glutamate-meso-2,6-diaminoheptanedioate-D-alanine [periplasm] → L-alanine-D-glutamate-meso-2,6-diaminoheptanedioate-D-alanine [cytosol] + ADP [cytosol] + H+ [cytosol] + Phosphate [cytosol]
   Genes: oppF [WP_048638945_1] and oppD [WP_048638946_1] and WP_048638947.1 and WP_048638948.1 and WP_048638949.1

20. UDP-N-acetylmuramate:L-alanyl-gamma-D-glutamyl-meso-diaminopimelate-D-alanine ligase
   L-alanine-D-glutamate-meso-2,6-diaminoheptanedioate-D-alanine + ATP + UDP-N-acetylmuramate → ADP + H+ + Phosphate + UDP-N-acetylmuramoyl-L-alanyl-D-gamma-glutamyl-meso-2,6-diaminopimelate-D-alanine  (cytosol)
   Genes: WP_048637386.1

21. UDP-N-acetylmuramoyl-L-alanyl-D-gamma-glutamyl-meso-2,6-diaminopimelate-D-alanine L,D-carboxypeptidase
   H2O + UDP-N-acetylmuramoyl-L-alanyl-D-gamma-glutamyl-meso-2,6-diaminopimelate-D-alanine → D-Alanine + UDP-N-acetylmuramoyl-L-alanyl-D-gamma-glutamyl-meso-2,6-diaminopimelate  (cytosol)

22. GlcNAc-anhMurNAc tetrapeptide transport in via proton symport (periplasm)
   N-Acetyl-D-glucosamine(anhydrous)N-Acetylmuramyl-tetrapeptide [periplasm] + H+ [periplasm] → N-Acetyl-D-glucosamine(anhydrous)N-Acetylmuramyl-tetrapeptide [cytosol] + H+ [cytosol]
   Genes: WP_048635813.1

23. N-Acetyl-D-glucosamine(anhydrous)N-Acetylmuramyl-tetrapeptide amidase
   N-Acetyl-D-glucosamine(anhydrous)N-Acetylmuramyl-tetrapeptide + H2O → L-alanine-D-glutamate-meso-2,6-diaminoheptanedioate-D-alanine + N-Acetyl-D-glucosamine(anhydrous)N-Acetylmuramic acid  (cytosol)
   Genes: WP_048637511.1

24. N-Acetyl-D-glucosamine(anhydrous)N-Acetylmuramyl-tetrapeptide beta -1,4-N-acetylglucosaminidase
   N-Acetyl-D-glucosamine(anhydrous)N-Acetylmuramyl-tetrapeptide + H2O → N-Acetyl-D-glucosamine + 1,6-anhydrous-N-Acetylmuramyl-tetrapeptide  (cytosol)
   Genes: nagZ [WP_048639907_1]

25. Anhydrous-N-Acetylmuramyl-tetrapeptide amidase
   1,6-anhydrous-N-Acetylmuramyl-tetrapeptide + H2O → L-alanine-D-glutamate-meso-2,6-diaminoheptanedioate-D-alanine + 1,6-anhydrous-N-Acetylmuramate  (cytosol)
   Genes: WP_048637511.1

26. Murein D,D-endopeptidase (murein5px4p) (periplasm)
   H2O + Two disacharide linked murein units, pentapeptide crosslinked tetrapeptide (A2pm->D-ala) (middle of chain) → Two linked disacharide pentapeptide and tetrapeptide murein units (uncrosslinked, middle of chain)  (periplasm)
   Genes: WP_048636287.1 or WP_048638062.1 or WP_048638451.1

27. Murein D,D-endopeptidase (murein4px4px4p) (periplasm)
   H2O + Three disacharide linked murein units (tetrapeptide crosslinked tetrapeptide (A2pm->D-ala) & tetrapeptide corsslinked tetrapeptide (A2pm->D-ala)) (middle of chain) → Three disacharide linked murein units (tetrapeptide crosslinked tetrapeptide (A2pm->D-ala), one uncrosslinked tetrapaptide) (middle of chain)  (periplasm)
   Genes: WP_048636287.1 or WP_048638062.1 or WP_048638451.1

28. Murein lytic transglycosylase (murein4px4p4p) (periplasm)
   Three disacharide linked murein units (tetrapeptide crosslinked tetrapeptide (A2pm->D-ala), one uncrosslinked tetrapaptide) (middle of chain) → N-Acetyl-D-glucosamine(anhydrous)N-Acetylmuramyl-tetrapeptide + Two disacharide linked murein units, tetrapeptide corsslinked tetrapeptide (A2pm->D-ala) (middle of chain)  (periplasm)
   Genes: WP_048635861.1 or WP_048635951.1 or sltY [WP_048637415_1] or WP_048637777.1 or mltA [WP_048639627_1] or WP_082153033.1

29. Murein D,D-endopeptidase (murein4px4p) (periplasm)
   H2O + Two disacharide linked murein units, tetrapeptide corsslinked tetrapeptide (A2pm->D-ala) (middle of chain) → Two linked disacharide tetrapeptide murein units (uncrosslinked, middle of chain)  (periplasm)
   Genes: WP_048636287.1 or WP_048638062.1 or WP_048638451.1

30. Murein lytic transglycosylase (murein4p4p) (periplasm)
   Two linked disacharide tetrapeptide murein units (uncrosslinked, middle of chain) → 2 N-Acetyl-D-glucosamine(anhydrous)N-Acetylmuramyl-tetrapeptide  (periplasm)
   Genes: WP_048635861.1 or WP_048635951.1 or sltY [WP_048637415_1] or WP_048637777.1 or mltA [WP_048639627_1] or WP_082153033.1

31. Murein L,D-endopeptidase (murein5px3p) (periplasm)
   H2O + Two disacharide linked murein units, pentapeptide corsslinked tripeptide (A2pm->A2pm) (middle of chain) → Two linked disacharide pentapeptide and tripeptide murein units (uncrosslinked, middle of chain)  (periplasm)
   Genes: bepA [WP_048635718_1] or WP_048636078.1 or WP_048637028.1 or WP_048638966.1 or mepM [WP_048639142_1]

32. Murein lytic transglycosylase (murein3p3p) (periplasm)
   Two linked disacharide tripeptide murein units (uncrosslinked, middle of chain) → 2 N-Acetyl-D-glucosamine(anhydrous)N-Acetylmuramyl-tripeptide  (periplasm)
   Genes: WP_048635861.1 or WP_048635951.1 or sltY [WP_048637415_1] or WP_048637777.1 or mltA [WP_048639627_1] or WP_082153033.1